Organism: Acer truncatum
Source: MapMan bin assignment (PLAZA 5.0)

Actin connecting factor (1):
Atru.chr2.1365

MapMan bin: Cytoskeleton organisation > nuclear dynamics > nuclear envelope to cytoskeleton bridging
Identifier: 20.4.1
Parent bin: Cytoskeleton organisation > nuclear dynamics
Child terms with annotated genes: Cytoskeleton organisation > nuclear dynamics > nuclear envelope to cytoskeleton bridging > actin cytoskeleton connecting factor (SINE) (1)
